# Carbon fixation in photosynthetic organisms - Corynebacterium stationis
KEGG pathway csta00710
Organism: Corynebacterium stationis (Prokaryotes > Bacteria > Actinomycetota > Corynebacterium)
The steps and any description are KEGG's general ones. This genome's genes are matched to them by orthology.
Class: Metabolism > Energy metabolism

[CAM (Crassulacean acid metabolism), dark (module M00168, complete in this genome)]
(1) Phosphoenolpyruvate + CO2 => Oxaloacetate. Orthophosphate + Oxaloacetate <=> H2O + Phosphoenolpyruvate + CO2 (R00345, EC 4.1.1.31). Catalysed by phosphoenolpyruvate carboxylase: CSTAT_02385.
(2) Oxaloacetate => (S)-Malate. (S)-Malate + NAD+ <=> Oxaloacetate + NADH + H+ (R00342, EC 1.1.1.37). Catalysed by malate dehydrogenase: CSTAT_10245.

[Reductive pentose phosphate cycle (Calvin cycle) (module M00165, partly present)]
(1) CO2 + D-Ribulose 1,5-bisphosphate => 3-Phospho-D-glycerate. Reaction R00024. No gene is listed for this step.
(2) 3-Phospho-D-glycerate => 3-Phospho-D-glyceroyl phosphate. ATP + 3-Phospho-D-glycerate <=> ADP + 3-Phospho-D-glyceroyl phosphate (R01512, EC 2.7.2.3). Catalysed by phosphoglycerate kinase: pgk (CSTAT_06805).
(3) 3-Phospho-D-glyceroyl phosphate => D-Glyceraldehyde 3-phosphate. D-Glyceraldehyde 3-phosphate + Orthophosphate + NAD+ <=> 3-Phospho-D-glyceroyl phosphate + NADH + H+ (R01061, EC 1.2.1.12). Catalysed by glyceraldehyde 3-phosphate dehydrogenase (phosphorylating): CSTAT_09030, CSTAT_06810.
(4) D-Glyceraldehyde 3-phosphate <=> Glycerone phosphate (R01015, EC 5.3.1.1). Catalysed by triosephosphate isomerase (TIM): CSTAT_06800.
(5) D-Glyceraldehyde 3-phosphate + Glycerone phosphate => D-Fructose 1,6-bisphosphate. D-Fructose 1,6-bisphosphate <=> Glycerone phosphate + D-Glyceraldehyde 3-phosphate (R01068, EC 4.1.2.13). Catalysed by fructose-bisphosphate aldolase, class II: CSTAT_11720.
(6) D-Fructose 1,6-bisphosphate => D-Fructose 6-phosphate. D-Fructose 1,6-bisphosphate + H2O <=> D-Fructose 6-phosphate + Orthophosphate (R00762, EC 3.1.3.11). Catalysed by fructose-1,6-bisphosphatase II: glpX (CSTAT_08800).
(7) D-Fructose 6-phosphate + D-Glyceraldehyde 3-phosphate <=> D-Erythrose 4-phosphate + D-Xylulose 5-phosphate (R01067, EC 2.2.1.1). Catalysed by transketolase: CSTAT_06770.
(8) D-Erythrose 4-phosphate + Glycerone phosphate => Sedoheptulose 1,7-bisphosphate. Sedoheptulose 1,7-bisphosphate <=> Glycerone phosphate + D-Erythrose 4-phosphate (R01829, EC 4.1.2.13). Catalysed by fructose-bisphosphate aldolase, class II: CSTAT_11720.
(9) From the product of step 7: D-Erythrose 4-phosphate + D-Fructose 6-phosphate => Sedoheptulose 7-phosphate + D-Glyceraldehyde 3-phosphate. Sedoheptulose 7-phosphate + D-Glyceraldehyde 3-phosphate <=> D-Erythrose 4-phosphate + D-Fructose 6-phosphate (R08575, EC 2.2.1.2). Catalysed by transaldolase: CSTAT_06775.
(10) From the product of step 8: Sedoheptulose 1,7-bisphosphate => Sedoheptulose 7-phosphate. Reaction R01845. No gene is listed for this step.
(11) Sedoheptulose 7-phosphate + D-Glyceraldehyde 3-phosphate <=> D-Ribose 5-phosphate + D-Xylulose 5-phosphate (R01641, EC 2.2.1.1). Catalysed by transketolase: CSTAT_06770.
(12) D-Ribose 5-phosphate <=> D-Ribulose 5-phosphate (R01056, EC 5.3.1.6). Catalysed by ribose 5-phosphate isomerase B: CSTAT_10300.
(13) From the product of step 11: D-Xylulose 5-phosphate => D-Ribulose 5-phosphate. D-Ribulose 5-phosphate <=> D-Xylulose 5-phosphate (R01529, EC 5.1.3.1). Catalysed by ribulose-phosphate 3-epimerase: CSTAT_06860.
(14) D-Ribulose 5-phosphate => D-Ribulose 1,5-bisphosphate. Reaction R01523. No gene is listed for this step.

[Modules complete in this genome]
* CAM (Crassulacean acid metabolism), dark (M00168)
